Monobactam biosynthesis - Cryobacterium sp. LW097
KEGG pathway cry00261
Organism: Cryobacterium sp. LW097 (Prokaryotes > Bacteria > Actinomycetota > Cryobacterium)
The steps and any description are KEGG's general ones. This genome's genes are matched to them by orthology.
Class: Metabolism > Biosynthesis of other secondary metabolites

Monobactams are beta-lactam antibiotics containing a monocyclic beta-lactam nucleus, which is structurally different from penicillin and cephalosporin core structures with another fused ring. This diagram shows biosynthesis of nocardicin A, a naturally occurring monobactam, via the pentapeptide formed by condensation of L-4-hydroxyphenylglycine (L-pHPG), L-arginine and L-serine. Other naturally occurring monobactams are also shown but the biosynthetic pathway is not yet fully characterized. Sulfazecin and other 3-aminomonobactamic acid derivatives are derived from serine or threonine, and tabtoxinine-beta-lactam is a phytotoxin. Aztreonam, a synthetic monobactam originally isolated as SQ 26,180 from Chromobacterium violaceum, is the first clinically used monobactam.

## Reactions
- L-Aspartate => 4-Phospho-L-aspartate. ATP + L-Aspartate <=> ADP + 4-Phospho-L-aspartate (R00480, EC 2.7.2.4). Catalysed by aspartate kinase: B7495_02275.
- Sulfate => Adenylyl sulfate. ATP + Sulfate <=> Diphosphate + Adenylyl sulfate (R00529, EC 2.7.7.4). Catalysed by sulfate adenylyltransferase subunit 1: B7495_10305; sulfate adenylyltransferase subunit 2: B7495_10300.
- Pyruvate + L-Aspartate 4-semialdehyde => (2S,4S)-4-Hydroxy-2,3,4,5-tetrahydrodipicolinate. L-Aspartate 4-semialdehyde + Pyruvate <=> (2S,4S)-4-Hydroxy-2,3,4,5-tetrahydrodipicolinate + H2O (R10147, EC 4.3.3.7). Catalysed by 4-hydroxy-tetrahydrodipicolinate synthase: dapA (B7495_05635).
- (2S,4S)-4-Hydroxy-2,3,4,5-tetrahydrodipicolinate => 2,3,4,5-Tetrahydrodipicolinate. 2,3,4,5-Tetrahydrodipicolinate + NAD+ + H2O <=> (2S,4S)-4-Hydroxy-2,3,4,5-tetrahydrodipicolinate + NADH + H+ (R04198, EC 1.17.1.8). Catalysed by 4-hydroxy-tetrahydrodipicolinate reductase: B7495_05600.
- (2S,4S)-4-Hydroxy-2,3,4,5-tetrahydrodipicolinate => 2,3,4,5-Tetrahydrodipicolinate. 2,3,4,5-Tetrahydrodipicolinate + NADP+ + H2O <=> (2S,4S)-4-Hydroxy-2,3,4,5-tetrahydrodipicolinate + NADPH + H+ (R04199, EC 1.17.1.8). Catalysed by 4-hydroxy-tetrahydrodipicolinate reductase: B7495_05600.

## Other genes on the map
- B7495_02280: aspartate-semialdehyde dehydrogenase [K00133; EC 1.2.1.11]
